A KEGG organism pathway
Organism: Xenorhabdus stockiae (Prokaryotes > Bacteria > Enterobacteria > Xenorhabdus)
Projected from a reference pathway through KEGG orthologs, so not all of it need apply to this organism.
Only part of this genome's gene assignments is listed here.

[Genes]
  AB0856_001946: fimbrial protein [K07345]

Name of this pathway: Shigellosis - Xenorhabdus stockiae
KEGG pathway xsk05131
Class: Human Diseases > Infectious disease: bacterial

Shigellosis, or bacillary dysentery, is an intestinal infection caused by Shigella, a genus of enterobacteria. Shigella are potential food-borne pathogens that are capable of colonizing the intestinal epithelium by exploiting epithelial-cell functions and circumventing the host innate immune response. During basolateral entry into the host-cell cytoplasm, Shigella deliver a subset of effectors into the host cells through the type III secretion system. The effectors induce membrane ruffling through the stimulation of the Rac1-WAVE-Arp2/3 pathway, enabling bacterial entry into the epithelial cells. During multiplication within the cells, Shigella secrete another subset of effectors. VirG induces actin polymerization at one pole of the bacteria, allowing the bacteria to spread intracellularly and to infect adjacent cells. OspF, OspG and IpaH(9.8) downregulate the production of proinflammatory cytokines such as IL-8, helping bacteria circumvent the innate immune response.
